Organism: Neotoma lepida. Proteins placed by automatic annotation (unreviewed entries).

Other members. Genes: A6R68_22926 (A0A1A6HX96)

Pathway: tetrahydrobiopterin biosynthesis (cofactor biosynthesis) in Neotoma lepida.
